MapMan bin: RNA processing > RNA surveillance > exosome complex > associated co-factor activities
Species: Olea europaea
Database: MapMan bin assignment (PLAZA 5.0)
Identifier: 16.4.1.2
Parent bin: RNA processing > RNA surveillance > exosome complex
Child terms with annotated genes: RNA processing > RNA surveillance > exosome complex > associated co-factor activities > exoribonuclease (RRP6L) (1); RNA processing > RNA surveillance > exosome complex > associated co-factor activities > exoribonuclease (Dis3/RRP44) (1); RNA processing > RNA surveillance > exosome complex > associated co-factor activities > Nuclear Exosome Targeting (NEXT) activation complex (6); RNA processing > RNA surveillance > exosome complex > associated co-factor activities > RNA degradation surveillance factor (SOP1) (2); RNA processing > RNA surveillance > exosome complex > associated co-factor activities > poly(A) RNA polymerase (TRF4) (2); RNA processing > RNA surveillance > exosome complex > associated co-factor activities > SUPERKILLER (SKI) regulation complex (5); RNA processing > RNA surveillance > exosome complex > associated co-factor activities > regulatory cofactor (RST1) (1); RNA processing > RNA surveillance > exosome complex > associated co-factor activities > regulatory cofactor (RIPR) (2)

RNA processing > RNA surveillance > exosome complex > associated co-factor activities > exoribonuclease (RRP6L) (1):
Oeu019888.4

RNA processing > RNA surveillance > exosome complex > associated co-factor activities > exoribonuclease (Dis3/RRP44) (1):
- Oeu012456.1

RNA processing > RNA surveillance > exosome complex > associated co-factor activities > Nuclear Exosome Targeting (NEXT) activation complex (6):
- Oeu028825.1
- Oeu028627.2
- Oeu043861.1
- Oeu013596.1
- Oeu032874.2
- Oeu000156.1

RNA processing > RNA surveillance > exosome complex > associated co-factor activities > RNA degradation surveillance factor (SOP1) (2):
Oeu047172.1, Oeu030983.1

RNA processing > RNA surveillance > exosome complex > associated co-factor activities > poly(A) RNA polymerase (TRF4) (2):
Oeu005412.1, Oeu060551.2

RNA processing > RNA surveillance > exosome complex > associated co-factor activities > SUPERKILLER (SKI) regulation complex (5):
Oeu017963.1, Oeu035015.2, Oeu051308.2, Oeu052532.1, Oeu054828.1

RNA processing > RNA surveillance > exosome complex > associated co-factor activities > regulatory cofactor (RST1) (1):
- Oeu006813.1

RNA processing > RNA surveillance > exosome complex > associated co-factor activities > regulatory cofactor (RIPR) (2):
- Oeu036086.1
- Oeu016899.1
